A KEGG organism pathway
Organism: Herbiconiux sp. L3-i23 (Prokaryotes > Bacteria > Actinomycetota > Herbiconiux)
The steps and any description are KEGG's general ones. This genome's genes are matched to them by orthology.

Reactions
- di-trans,poly-cis-Undecaprenyl diphosphate => di-trans,poly-cis-Undecaprenyl phosphate. di-trans,poly-cis-Undecaprenyl diphosphate + H2O <=> di-trans,poly-cis-Undecaprenyl phosphate + Orthophosphate (R05627, EC 3.6.1.27). Catalysed by undecaprenyl-diphosphatase: uppP (L3i23_14070).
- UDP-N-acetyl-D-glucosamine + di-trans,poly-cis-Undecaprenyl phosphate => N-Acetyl-alpha-D-glucosaminyl-diphospho-ditrans,octacis-undecaprenol. UDP-N-acetyl-D-glucosamine + di-trans,poly-cis-Undecaprenyl phosphate <=> N-Acetyl-alpha-D-glucosaminyl-diphospho-ditrans,octacis-undecaprenol + UMP (R12859, EC 2.7.8.33). Catalysed by UDP-GlcNAc:undecaprenyl-phosphate/decaprenyl-phosphate GlcNAc-1-phosphate transferase: L3i23_07800.

This pathway is Teichoic acid biosynthesis - Herbiconiux sp. L3-i23.
KEGG pathway heh00552
Class: Metabolism > Glycan biosynthesis and metabolism

Teichoic acids (TAs) are a class of cell surface glycopolymers found in the cell wall of Gram-positive bacteria. They are anionic polymers consisting of glycerol phosphate (GroP) or ribitol phosphate (RboP) repeat units linked by phosphodiester bonds. There are two types of teichoic acids: wall teichoic acid (WTA), which is attached to peptidoglycan by a disaccharide linkage unit, and lipoteichoic acid (LTA), which is attached to the plasma membrane by the Glc-DAG anchor. The repat units of both WTA and LTA may further be modified by glycosyl residues and/or D-alanine esters, generating structural variations.
